Organism: Nitrososphaera viennensis EN76, genome GCF_000698785.1 (Nitrososphaerota); 2 of 12 orthologous groups of one pathway present.

- MoaD, Molybdopterin synthase sulfur carrier subunit MoaD (COG1977; EC 2.8.1.12): NVIE_RS04950 (WP_075054300.1, 260 aa), NVIE_RS09885 (WP_075055102.1, 443 aa)
  2 [molybdopterin-synthase sulfur-carrier protein]-C-terminal-Gly-aminoethanethioate + cyclic pyranopterin phosphate + H2O = molybdopterin + 2 [molybdopterin-synthase sulfur-carrier protein]-C-terminal Gly-Gly + 2 H(+)
- ThiF, Molybdopterin biosynthesis adenylyltransferase (COG0476; EC 2.7.7.80): NVIE_RS09885 (WP_075055102.1, 443 aa)
  [molybdopterin-synthase sulfur-carrier protein]-C-terminal Gly-Gly + ATP + H(+) = [molybdopterin-synthase sulfur-carrier protein]-C-terminal Gly-Gly-AMP + diphosphate
Not found in this genome: ModA (COG0725), ModB (COG4149), ModC (COG4148), MoaA (COG2896), MoaC (COG0315), MoaE (COG0314), MobA (COG0746), MobB (COG1763), MoeA (COG0303), MoaB (COG0521)

Pathway or system: Molybdopterin biosynthesis.
